A KEGG organism pathway
Organism: Lactuca sativa (garden lettuce) (Eukaryotes > Plants > Eudicots > Daisy family)
Projected from a reference pathway through KEGG orthologs, so not all of it need apply to this organism.

Reactions:
Phosphatidylcholine => Linoleate. Phosphatidylcholine + H2O <=> 1-Acyl-sn-glycero-3-phosphocholine + Linoleate (R07064, EC 3.1.1.4). Catalysed by secretory phospholipase A2: PLA2-ALPHA (111894364); TAG lipase / steryl ester hydrolase / phospholipase A2 / LPA acyltransferase: SDP1-LIKE (111889252), 111889566.
Linoleate => (9Z,11E)-(13S)-13-Hydroperoxyoctadeca-9,11-dienoic acid. Linoleate + Oxygen <=> (9Z,11E)-(13S)-13-Hydroperoxyoctadeca-9,11-dienoic acid (R03626, EC 1.13.11.12). Catalysed by lipoxygenase: 111890113, 111890168, 111890201, LOX4 (111921376), 111915189, 111915226, 111917350, 111890186, LOX6 (111881537), 111882177, 111887871, 111887887, 111890250.
Linoleate => 9(S)-HPODE. Linoleate + Oxygen <=> 9(S)-HPODE (R07057, EC 1.13.11.58). Catalysed by linoleate 9S-lipoxygenase: 111895776, 111895782, 111895793, 111890758, 111878912, 111884545, 111878925.

This pathway is Linoleic acid metabolism - Lactuca sativa (garden lettuce).
KEGG pathway lsv00591
Class: Metabolism > Lipid metabolism
